9925 (GEMsforTrophicLevels): Carnitine shuttle (cytosolic)
Organism: Capra hircus
57 reactions and 3 genes.

1. HMR_2591, EC 2.3.1.21
   CoA + O-acetylcarnitine <=> acetyl-CoA + L-carnitine  (cytosol)
   Genes: CPT1A or CPT1B or CPT1C
   Evidence: PMID 14598172, 2351134, 6361812, 8132483

2. HMR_0159, EC 2.3.1.21
   butyryl-CoA + L-carnitine <=> CoA + O-butanoylcarnitine  (cytosol)
   Genes: CPT1A or CPT1B or CPT1C
   Evidence: PMID 12133002, 4475632, 5810070

3. HMR_2594, EC 2.3.1.21
   CoA + O-propanoylcarnitine <=> L-carnitine + propanoyl-CoA  (cytosol)
   Genes: CPT1A or CPT1B or CPT1C
   Evidence: PMID 12133002, 4475632, 5810070

4. HMR_2599, EC 2.3.1.21
   CoA + malonyl-carnitin <=> L-carnitine + malonyl-CoA  (cytosol)
   Genes: CPT1A or CPT1B or CPT1C
   Evidence: PMID 1735445, 1988962, 2355017, 6361812, 7892212

5. Carnitine O-Palmitoyltransferase (HMR_2602), EC 2.3.1.21
   CoA + dodecanoylcarnitine <=> lauroyl-CoA + L-carnitine  (cytosol)
   Genes: CPT1A or CPT1B or CPT1C

6. HMR_2605, EC 2.3.1.21
   CoA + tridecanoylcarnitine <=> L-carnitine + tridecanoyl-CoA  (cytosol)
   Genes: CPT1A or CPT1B or CPT1C

7. Carnitine O-Palmitoyltransferase (HMR_2608), EC 2.3.1.21
   CoA + tetradecanoylcarnitine <=> L-carnitine + myristoyl-CoA  (cytosol)
   Genes: CPT1A or CPT1B or CPT1C

8. Carnitine O-Palmitoyltransferase (HMR_2611), EC 2.3.1.21
   (9E)-tetradecenoyl-CoA + L-carnitine <=> CoA + tetradecenoylcarnitine(5)  (cytosol)
   Genes: CPT1A or CPT1B or CPT1C

9. HMR_2614, EC 2.3.1.21
   (7Z)-tetradecenoyl-CoA + L-carnitine <=> CoA + tetradecenoylcarnitine(7)  (cytosol)
   Genes: CPT1A or CPT1B or CPT1C

10. Carnitine O-Palmitoyltransferase (HMR_2620), EC 2.3.1.21
   5-tetradecenoyl-CoA + L-carnitine <=> CoA + tetradecenoylcarnitine(9)  (cytosol)
   Genes: CPT1A or CPT1B or CPT1C

11. HMR_2623, EC 2.3.1.21
   CoA + pentadecanoylcarnitine <=> L-carnitine + pentadecanoyl-CoA  (cytosol)
   Genes: CPT1A or CPT1B or CPT1C

12. HMR_2626, EC 2.3.1.21
   CoA + L-palmitoylcarnitine <=> L-carnitine + palmitoyl-CoA  (cytosol)
   Genes: CPT1A or CPT1B or CPT1C
   Evidence: PMID 1735445, 1988962, 2355017, 6361812, 7892212, 14517221, 9691089, 11790793, 14711372, 11356169, 9344464

13. Carnitine O-Palmitoyltransferase (HMR_2633), EC 2.3.1.21
   7-hexadecenoyl-CoA + L-carnitine <=> CoA + hexadecenoylcarnitine(9)  (cytosol)
   Genes: CPT1A or CPT1B or CPT1C

14. HMR_2636, EC 2.3.1.21
   CoA + palmitoleoyl-carnitine <=> L-carnitine + palmitoleoyl-CoA  (cytosol)
   Genes: CPT1A or CPT1B or CPT1C
   Evidence: PMID 1735445, 1988962, 2355017, 6361812, 7892212

15. HMR_2642, EC 2.3.1.21
   CoA + heptadecanoylcarnitine <=> heptadecanoyl-CoA + L-carnitine  (cytosol)
   Genes: CPT1A or CPT1B or CPT1C

16. Carnitine O-Palmitoyltransferase (HMR_2648), EC 2.3.1.21
   (10Z)-heptadecenoyl-CoA + L-carnitine <=> CoA + heptadecenoylcarnitine(7)  (cytosol)
   Genes: CPT1A or CPT1B or CPT1C

17. Carnitine O-Palmitoyltransferase (HMR_2651), EC 2.3.1.21
   9-heptadecenoyl-CoA + L-carnitine <=> CoA + heptadecenoylcarnitine(8)  (cytosol)
   Genes: CPT1A or CPT1B or CPT1C

18. HMR_2654, EC 2.3.1.21
   CoA + stearoylcarnitine <=> L-carnitine + stearoyl-CoA  (cytosol)
   Genes: CPT1A or CPT1B or CPT1C

19. Carnitine O-Palmitoyltransferase (HMR_2657), EC 2.3.1.21
   (13Z)-octadecenoyl-CoA + L-carnitine <=> CoA + octadecenoylcarnitine(5)  (cytosol)
   Genes: CPT1A or CPT1B or CPT1C

20. HMR_2660, EC 2.3.1.21
   CoA + octadecenoylcarnitine(7) <=> cis-vaccenoyl-CoA + L-carnitine  (cytosol)
   Genes: CPT1A or CPT1B or CPT1C

21. HMR_2663, EC 2.3.1.21
   CoA + L-oleoylcarnitine <=> L-carnitine + oleoyl-CoA  (cytosol)
   Genes: CPT1A or CPT1B or CPT1C
   Evidence: PMID 1735445, 1988962, 2355017, 6361812, 7892212

22. Carnitine O-Palmitoyltransferase (HMR_2666), EC 2.3.1.21
   (9E)-octadecenoyl-CoA + L-carnitine <=> (9E)-octadecenoylcarnitine + CoA  (cytosol)
   Genes: CPT1A or CPT1B or CPT1C

23. Carnitine O-Palmitoyltransferase (HMR_2669), EC 2.3.1.21
   (7Z)-octadecenoyl-CoA + L-carnitine <=> CoA + octadecenoylcarnitine(11)  (cytosol)
   Genes: CPT1A or CPT1B or CPT1C

24. HMR_2672, EC 2.3.1.21
   (6Z,9Z)-octadecadienoyl-CoA + L-carnitine <=> (6Z,9Z)-octadecadienoylcarnitine + CoA  (cytosol)
   Genes: CPT1A or CPT1B or CPT1C

25. Carnitine O-Palmitoyltransferase (HMR_2675), EC 2.3.1.21
   CoA + nonadecanoylcarnitine <=> L-carnitine + nonadecanoyl-CoA  (cytosol)
   Genes: CPT1A or CPT1B or CPT1C

26. HMR_2678, EC 2.3.1.21
   CoA + eicosanoylcarnitine <=> eicosanoyl-CoA + L-carnitine  (cytosol)
   Genes: CPT1A or CPT1B or CPT1C

27. Carnitine O-Palmitoyltransferase (HMR_2681), EC 2.3.1.21
   (13Z)-eicosenoyl-CoA + L-carnitine <=> CoA + eicosenoylcarnitine(7)  (cytosol)
   Genes: CPT1A or CPT1B or CPT1C

28. Carnitine O-Palmitoyltransferase (HMR_2684), EC 2.3.1.21
   (11Z)-eicosenoyl-CoA + L-carnitine <=> CoA + eicosenoylcarnitine(9)  (cytosol)
   Genes: CPT1A or CPT1B or CPT1C

29. Carnitine O-Palmitoyltransferase (HMR_2687), EC 2.3.1.21
   9-eicosenoyl-CoA + L-carnitine <=> CoA + eicosenoylcarnitine(11)  (cytosol)
   Genes: CPT1A or CPT1B or CPT1C

30. Carnitine O-Palmitoyltransferase (HMR_2690), EC 2.3.1.21
   (8Z,11Z)-eicosadienoyl-CoA + L-carnitine <=> (8Z,11Z)-eicosadienoylcarnitine + CoA  (cytosol)
   Genes: CPT1A or CPT1B or CPT1C

31. Carnitine O-Palmitoyltransferase (HMR_2693), EC 2.3.1.21
   (5Z,8Z,11Z)-eicosatrienoyl-CoA + L-carnitine <=> (5Z,8Z,11Z)-eicosatrienoylcarnitine + CoA  (cytosol)
   Genes: CPT1A or CPT1B or CPT1C

32. Carnitine O-Palmitoyltransferase (HMR_2699), EC 2.3.1.21
   CoA + heneicosanoylcarnitine <=> heneicosanoyl-CoA + L-carnitine  (cytosol)
   Genes: CPT1A or CPT1B or CPT1C

33. Carnitine O-Palmitoyltransferase (HMR_2702), EC 2.3.1.21
   CoA + docosanoylcarnitine <=> docosanoyl-CoA + L-carnitine  (cytosol)
   Genes: CPT1A or CPT1B or CPT1C

34. Carnitine O-Palmitoyltransferase (HMR_2705), EC 2.3.1.21
   (13Z)-docosenoyl-CoA + L-carnitine <=> CoA + docosenoylcarnitine  (cytosol)
   Genes: CPT1A or CPT1B or CPT1C

35. Carnitine O-Palmitoyltransferase (HMR_2708), EC 2.3.1.21
   (11Z)-docosenoyl-CoA + L-carnitine <=> CoA + docosenoylcarnitine(11)  (cytosol)
   Genes: CPT1A or CPT1B or CPT1C

36. Carnitine O-Palmitoyltransferase (HMR_2711), EC 2.3.1.21
   CoA + octadecatrienoylcarnitine <=> L-carnitine + linolenoyl-CoA  (cytosol)
   Genes: CPT1A or CPT1B or CPT1C

37. HMR_2714, EC 2.3.1.21
   (6Z,9Z,12Z,15Z)-octadecatetraenoyl-CoA + L-carnitine <=> (6Z,9Z,12Z,15Z)-octadecatetraenoylcarnitine + CoA  (cytosol)
   Genes: CPT1A or CPT1B or CPT1C

38. HMR_2717, EC 2.3.1.21
   (8Z,11Z,14Z,17Z)-eicosatetraenoyl-CoA + L-carnitine <=> (8Z,11Z,14Z,17Z)-eicosatetraenoylcarnitine + CoA  (cytosol)
   Genes: CPT1A or CPT1B or CPT1C

39. HMR_2720, EC 2.3.1.21
   (5Z,8Z,11Z,14Z,17Z)-eicosapentaenoyl-CoA + L-carnitine <=> (5Z,8Z,11Z,14Z,17Z)-eicosapentaenoylcarnitine + CoA  (cytosol)
   Genes: CPT1A or CPT1B or CPT1C

40. HMR_2726, EC 2.3.1.21
   (7Z,10Z,13Z,16Z,19Z)-docosapentaenoyl-CoA + L-carnitine <=> (7Z,10Z,13Z,16Z,19Z)-docosapentaenoylcarnitine + CoA  (cytosol)
   Genes: CPT1A or CPT1B or CPT1C

41. HMR_2730, EC 2.3.1.21
   (4Z,7Z,10Z,13Z,16Z,19Z)-docosahexaenoyl-CoA + L-carnitine <=> CoA + docosahexaenoylcarnitine  (cytosol)
   Genes: CPT1A or CPT1B or CPT1C

42. Carnitine O-Palmitoyltransferase (HMR_2733), EC 2.3.1.21
   (11Z,14Z,17Z)-eicosatrienoyl-CoA + L-carnitine <=> (11Z,14Z,17Z)-eicosatrienoylcarnitine + CoA  (cytosol)
   Genes: CPT1A or CPT1B or CPT1C

43. Carnitine O-Palmitoyltransferase (HMR_2736), EC 2.3.1.21
   13,16,19-docosatrienoyl-CoA + L-carnitine <=> 13,16,19-docosatrienoylcarnitine + CoA  (cytosol)
   Genes: CPT1A or CPT1B or CPT1C

44. Carnitine O-Palmitoyltransferase (HMR_2739), EC 2.3.1.21
   10,13,16,19-docosatetraenoyl-CoA + L-carnitine <=> 10,13,16,19-docosatetraenoylcarnitine + CoA  (cytosol)
   Genes: CPT1A or CPT1B or CPT1C

45. HMR_2742, EC 2.3.1.21
   CoA + linoleic-carnitine <=> L-carnitine + linoleoyl-CoA  (cytosol)
   Genes: CPT1A or CPT1B or CPT1C
   Evidence: PMID 1735445, 1988962, 2355017, 6361812, 7892212

46. HMR_2746, EC 2.3.1.21
   CoA + gamma-linolenoylcarnitine <=> gamma-linolenoyl-CoA + L-carnitine  (cytosol)
   Genes: CPT1A or CPT1B or CPT1C

47. HMR_2752, EC 2.3.1.21
   CoA + eicosatrienoylcarnitine <=> dihomo-gamma-linolenoyl-CoA + L-carnitine  (cytosol)
   Genes: CPT1A or CPT1B or CPT1C

48. HMR_2755, EC 2.3.1.21
   arachidonyl-carnitine + CoA <=> arachidonyl-CoA + L-carnitine  (cytosol)
   Genes: CPT1A or CPT1B or CPT1C
   Evidence: PMID 1735445, 1988962, 2355017, 6361812, 7892212

49. HMR_2759, EC 2.3.1.21
   (7Z,10Z,13Z,16Z)-docosatetraenoyl-CoA + L-carnitine <=> CoA + ocosatetraenoylcarnitine  (cytosol)
   Genes: CPT1A or CPT1B or CPT1C

50. HMR_2762, EC 2.3.1.21
   (4Z,7Z,10Z,13Z,16Z)-docosapentaenoyl-CoA + L-carnitine <=> (4Z,7Z,10Z,13Z,16Z)-docosapentaenoylcarnitine + CoA  (cytosol)
   Genes: CPT1A or CPT1B or CPT1C

51. Carnitine O-Palmitoyltransferase (HMR_2768), EC 2.3.1.21
   (11Z,14Z)-eicosadienoyl-CoA + L-carnitine <=> CoA + eicosadienoylcarnitine  (cytosol)
   Genes: CPT1A or CPT1B or CPT1C

52. Carnitine O-Palmitoyltransferase (HMR_2771), EC 2.3.1.21
   (13Z,16Z)-docosadienoyl-CoA + L-carnitine <=> (13Z,16Z)-docosadienoylcarnitine + CoA + H+  (cytosol)
   Genes: CPT1A or CPT1B or CPT1C

53. Carnitine O-Palmitoyltransferase (HMR_2774), EC 2.3.1.21
   10,13,16-docosatrienoyl-CoA + L-carnitine <=> 10,13,16-docosatrienoylcarnitine + CoA  (cytosol)
   Genes: CPT1A or CPT1B or CPT1C

54. HMR_2877, EC 2.3.1.21
   12,15,18,21-tetracosatetraenoyl-CoA + L-carnitine <=> 12,15,18,21-tetracosatetraenoylcarnitine + CoA  (cytosol)
   Genes: CPT1A or CPT1B or CPT1C

55. HMR_3032, EC 2.3.1.21
   CoA + L-octanoylcarnitine <=> L-carnitine + octanoyl-CoA  (cytosol)
   Genes: CPT1A or CPT1B or CPT1C
   Evidence: PMID 1735445, 1988962, 2355017, 6361812, 7892212

56. HMR_3521
   4(R),8-dimethyl-nonanoyl-CoA + L-carnitine <=> 4,8-dimethylnonanoylcarnitine + CoA  (cytosol)

57. HMR_8419
   2(S),6-dimethyl-heptanoyl-CoA + L-carnitine <=> 2,6-dimethylheptanoyl-carnitine + CoA  (cytosol)

Genes: CPT1A, CPT1B, CPT1C